L-valine degradation in Machaerirhynchus nigripectus

Class: Amino-acid degradation. Proteins placed by automatic annotation (unreviewed entries).

Member: 3-hydroxyisobutyryl-CoA hydrolase (EC 3.1.2.4). Genes: Hibch (MACNIG_R08117, A0A7K6JFN6)
  3-hydroxy-2-methylpropanoyl-CoA + H2O = 3-hydroxy-2-methylpropanoate + CoA + H(+) [RHEA:20888]
